GPCRs, class A rhodopsin-like
Rattus norvegicus pathway, WikiPathways WP455
This pathway was inferred from Homo sapiens pathway WP455.gpml (WP455_r141734) with a 86.0% conversion rate.
Classified as: G protein mediated signaling pathway

This pathway was created using the GPCRDB (Horn et al., 1998), http://www.gpcr.org/7tm/ (originally at http://www.cmbi.kun.nl/7tm/). The groupings are based on the GPCR phylogenetic tree available from the GPCRDB and the training sets used by Karchin et al. (Bioinformatics, 2002, pg. 147-159). The labels indicate children and grandchildren of the various classes of GPCRs as described by these references.

Proteins on this pathway have targeted assays available via the CPTAC Assay Portal

Steps of the pathway (the order is not curated; it follows the arrows of the diagram):
1. Prostaglandin -> Group object (Ptger1, Ptger4, Ptgfr, Ptger2, Ptger3, Ptgir, Tbxa2r, Ptgdrl)
2. Opioid -> Group object (Oprm1, Oprl1, Oprk1, Oprd1)
3. Histamine -> Group object (Hrh3, Hrh1, Hrh2)
4. Somatostatin -> Group object (Sstr5, Sstr4, Sstr2, Sstr1, Sstr3)
5. Serotonin binds Group object (Htr2b, Htr1f, Htr4, Htr1b, Htr5a, HTR6, HTR1E, Htr6, Htr2a, Htr7, HTR2C)
6. Melatonin -> Group object (Mtnr1b, Mtnr1a, Gpr50)
7. Angiotensin II binds Group object (Agtr1b, Agtr2)
8. Dopamine -> Group object (Drd2, Drd4, Drd3, Drd5, Drd1)
9. Bradykinin binds Bdkrb2

Also drawn, without a connecting line: Group object (Cxcr2, IL8RA); Group object (Olr1868 (Or12d17), Olr1693 (Or14j1), Olr1606 (Or2t1), Olr204 (Or2ag16)); Group object (GPR32, Cmklr1, Ptgdr2, Gper1); Group object (P2ry13, P2ry14, Gpr87, P2ry12); Group object (OR1E2, OR3A3, OR10H3, OR7C1, Olr1730 (Or5v1b), Olr1086 (Or7c70), Olr1201 (Or8b8), Olr1079 (Or7a38d), OR2S2, Olr1671 (Or2j3), OR1G1, Olr231 (Or10a4), Olr1654 (Or2b2), OR2W1 (Or2w1c), OR2B3, Olr1750 (Or2h2), OR5F1, OR1D2, OR1F1 (Or1f29), OR1D5, Olr227 (Or10a5), Olr226 (Or6a2), OR1C1, Olr808 (Or2f2), Olr1091 (Or10h1), OR8D2, Olr1512 (Or3a1e), Olr818 (Or2a7), OR10J1, Olr1514 (Or1a1b), Olr588 (Or5i1), Olr233 (Or2d2), OR2N1P, OR3A2, OR1D4, Olfr357 (Or1q1), Q9UDD9, Olr1743 (Or11a4), OR1E1, Olr1356 (Or2c1), Olr811 (Or6b1), OR2H1, Olfr1357 (Or1i2), OR3A4); Group object (Ntsr2, Ntsr1, Gpr83); Group object (Nmur2, Nmur1); Group object (MLNR, Trhr, Ghsr); Group object (Nmbr, Grpr, Brs3); Group object (Xcr1, Ackr4, Ccr10, Ccr7); Group object (Rrh, Rgr, Opn4, OPN3); Group object (Adora1, Adora2a, Adora3, Adora2b); Group object (Mc1r, Mc2r, Mc3r, Mc4r, Mc5r); Group object (Adra2a, Adra2c, Adra1b, Adra1a, Adra1d, Adra2b); Group object (Cckbr, Cckar); Group object (Ffar3, Ffar1, Ffar2); Group object (Gpr85, AABR07037489.1 (Gpr173), Gpr27); Group object (Gpr52, Gpr17, GPR8, Gpr15, Gpr6, Gpr19, Gpr22, GPR31, Mchr1, Gpr1 (Cmklr2), Gpr63, Npbwr1, Prlhr, Gpr3, Gpr21, Gpr4, GPR20, Gpr12, Gpr25); Group object (Adrb1, Adrb3, Adrb2); Group object (Ednra, Ednrb); Group object (CYSLTR2, Gpr45, Cysltr1); Group object (Chrm2, Chrm4, Chrm3, Chrm1, Chrm5); Group object (Ackr3, Mas1); Group object (Opn1mw, Rho, Opn1sw); Group object (Ccr4, Ccr8, Ccr3, Ccrl2, Ccr6, Ackr2, Ccr2, Ccr1l1, Ccr5, Ccr9); Group object (Gpr37l1, Gpr37); Group object (Fpr1, Fpr3, FPRL2); Group object (F2rl1, Galr2, F2rl3, Galr1, Oxtr, Avpr1b, F2rl2, Galr3, Avpr2, Avpr1a); Group object (C5ar2, C3ar1); Group object (Hcrtr1, Hcrtr2, Npffr2, Npffr1); Group object (P2ry10, P2ry4, P2ry6, Lpar5, P2ry1, LTB4R, Gpr35, Gpr174, P2RY11, Lpar4, Lpar6, Sucnr1); Group object (NPY6R, Npy1r, Npy5r, Npy4r, NPY2R); Group object (MAS1L, Gpr39, Gpr161, Gpr34, Gpr68, Gpr65, Hcar2, Hcar1, Gpr171, Gpr18, Gpr75); Group object (Cxcr5, Cxcr3, Cxcr4); Group object (Cnr1, Cnr2); Cx3cr1; Ptafr; Aplnr; F2r; Fshr; P2ry2; Lhcgr; Bdkrb1

Gene products (230): Gpr32, Rrh, Xcr1, Ccr4, OR10H3, Drd2, Gpr52, Mc1r, P2ry10, Oprm1, F2rl1, P2ry4, Htr2b, Cysltr2, Mtnr1b, Htr1f, Or5v1b, Mas1l, Cnr1, Gpr85, Cxcr5, Ackr4, Gpr17, Ffar3, P2ry6, Galr2, Sstr5, Or7c70, Ntsr2, Cx3cr1, Gpr15, Gpr37l1, Or12d17, Sstr4, Gpr6, Or8b8, P2ry2, Lpar5, Gpr39, Sstr2, Drd4, Or7a38d, Ccr8, Chrm2, Hcrtr1, Oprl1, Cxcr3, Mtnr1a, Opn1mw, Fpr1, Oprk1, F2rl3, Ptger1, Ptger4, Rgr, Ptgfr, Or2j3, Cnr2, Adra2a, Mlnr, Htr4, Or10a4, Adora1, Nmbr, Nmur2, Trhr, Opn4, Htr1b, Gpr19, Gpr22, Rho, F2r, Adora2a, Fpr3, Sstr1, Cmklr1, Nmur1, Adra2c, Adora3, Gpr31, Mchr1, Gpr161, Ptafr, Or2b2, Galr1, Agtr1b, Chrm4, Or2w1c, Ptger2, Or2h2, Oxtr, Hcrtr2, Gpr37, Gpr173, Adra1b, Gpr34, Gpr50, Or1d2, Or1f29, Lhcgr, P2ry1, Htr5a, Or10a5, Adrb1, Gpr68, Htr6, Ptger3, Ltb4r, Npy1r, Or6a2, Gpr65, Gpr35, Cmklr2, P2ry13, Or14j1, Ccr3, Hcar2, Grpr, Or2f2, Cxcr2, Gpr174, Drd3, Or10h1, Npffr2, Gpr63, Ptgir, Opn3, Npbwr1, Prlhr, Gpr45, Ccrl2, Opn1sw, Hcar1, Or3a1e, Ccr6, Fshr, C5ar2, Avpr1b, P2ry14, Gpr3, Or2a7, Oprd1, Or1a1b, Hrh3, Ptgdr2, P2ry11, Lpar4, Adora2b, F2rl2, Or5i1, Ffar1, Ackr2, Cckbr, Npy5r, Adrb3, Or2d2, Adra1a, Ackr3, Ffar2, Gpr87, Galr3, Htr2a, Chrm3, Brs3, Ednra, Ccr2, Or2t1, Aplnr, Mc2r, Drd5, Gpr21, Lpar6, Tbxa2r, Adrb2, Adra1d, Sucnr1, Mc3r, Ptgdr, Cysltr1, Gper1, Gpr4, Adra2b, Gpr20, Ccr1l1, Ntsr1, Agtr2, C3ar1, Mc4r, Avpr2, Gpr27, Chrm1, Hrh1, Npy4r, Avpr1a, Ccr10, Ghsr, Or2ag16, Npffr1, Htr7, Hrh2, P2ry12, Htr2c, Gpr171, Or1q1, Mas1, Mc5r, Drd1, Gpr18, Cckar, Ednrb, Bdkrb1, Or11a4, Or1e1, Bdkrb2, Or2c1, Gpr83, Npy2r, Sstr3, Or6b1, Cxcr4, Gpr75, Ccr5, Gpr12, Ccr7, Gpr25, Ccr9, Or2h1, Or1i2, Chrm5, Or3a4

Small molecules: Opioid, Somatostatin, Dopamine, Bradykinin, Prostaglandin, Melatonin, Serotonin, Angiotensin II, Histamine

Diagram labels: Olfactory; Amine Acetylcholine (muscarinic); GP40 like; Cannabis; ORPH LGR like (hormone receptors); Adrenomedullin (G10D); BONZO receptors (CXC6R); C5a anaphylatoxin; CCK; Platelet activating factor; Chemokine receptor-like; Fmet-leu-phe; Class A Orphans; Other Chemokine Receptors; Thyrotropin-releasing hormone and Secretagogue; Adrenoceptors Alpha Adrenoceptors; APJ like; Nucleotide-like Adenosine; Neuromedin U; Interleukin-8; Endothelin; Thrombin; Hormone protein Follicle stimulating hormone; Beta Adrenoceptors; Melanocortin; Vasopressin-like; Chemokine C-C Chemokine; Purinoceptors; Lutropin-choriogonadotropic hormone; Purinoceptor type Y; Class A Orphan/other Platelet ADP & KI01 receptors; (Rhod)opsin Rhodopsin Vertebrate; Bombesin; Neuropeptide Y; GPR45 like; SREB; Rhodopsin Other; Orexin & neuropeptide FF; C-X-C Chemokine; Olfactory Other; Neuropeptide Y / peptide YY; Mas proto-oncogene
References:
- Horn F et al. (1998) GPCRDB: an information system for G protein-coupled receptors. Nucleic Acids Res. PMID 9399852
- Karchin R et al. (2002) Classifying G-protein coupled receptors with support vector machines. Bioinformatics. PMID 11836223